Organism: Capitella teleta. Proteins placed by automatic annotation (unreviewed entries).

Sub-pathway: D-ribose 5-phosphate from D-ribulose 5-phosphate (non-oxidative stage)
Step 1 of 1: ribose-5-phosphate isomerase (EC 5.3.1.6). Genes: CapteG195494 (R7V5H1)
  aldehydo-D-ribose 5-phosphate = D-ribulose 5-phosphate [RHEA:14657]

Sub-pathway: D-glyceraldehyde 3-phosphate and beta-D-fructose 6-phosphate from D-ribose 5-phosphate and D-xylulose 5-phosphate (non-oxidative stage)
Step 2 of 3: transaldolase (EC 2.2.1.2). Genes: CapteG166194 (R7UFV6)
  D-sedoheptulose 7-phosphate + D-glyceraldehyde 3-phosphate = D-erythrose 4-phosphate + beta-D-fructose 6-phosphate [RHEA:17053]

Sub-pathway: D-ribulose 5-phosphate from D-glucose 6-phosphate (oxidative stage)
Step 1 of 3: glucose-6-phosphate dehydrogenase (NADP(+)) (EC 1.1.1.49); glucose-6-phosphate dehydrogenase [NAD(P)(+)] (EC 1.1.1.363). Genes: CapteG184339 (R7TN68)
  D-glucose 6-phosphate + NADP(+) = 6-phospho-D-glucono-1,5-lactone + NADPH + H(+) [RHEA:15841]
Step 2 of 3: 6-phosphogluconolactonase (EC 3.1.1.31). Genes: CapteG21029 (R7TL06)
  6-phospho-D-glucono-1,5-lactone + H2O = 6-phospho-D-gluconate + H(+) [RHEA:12556]
Step 3 of 3: phosphogluconate dehydrogenase (NADP(+)-dependent, decarboxylating) (EC 1.1.1.44). Genes: CapteG160925 (R7TUN9)
  6-phospho-D-gluconate + NADP(+) = D-ribulose 5-phosphate + CO2 + NADPH [RHEA:10116]

Not placed at a step:
Other members. Genes: CapteG194753 (R7VBQ9)

Pathway: pentose phosphate pathway (carbohydrate degradation) in Capitella teleta.
